Organism: Cryobacterium melibiosiphilum. Proteins placed by automatic annotation (unreviewed entries).

Sub-pathway: phenylpyruvate from prephenate
Step 1 of 1: prephenate dehydratase (EC 4.2.1.51). Genes: pheA (D6T64_01795, A0A3A5MMV0)
  prephenate + H(+) = 3-phenylpyruvate + CO2 + H2O [RHEA:21648]

Pathway: L-phenylalanine biosynthesis (amino-acid biosynthesis) in Cryobacterium melibiosiphilum.
